Cell division > meiotic recombination > meiotic crossover > class I interference-sensitive crossover pathway > accessory scaffold protein (SPO22/ZIP4)
Solanum lycopersicum, MapMan bin assignment (MapMan store resource 539)

Identifier: 13.3.5.1.7
Parent bin: Cell division > meiotic recombination > meiotic crossover > class I interference-sensitive crossover pathway

Genes assigned to this bin (1):
- LOC101261853 (TPR repeat-containing protein ZIP4)
